Organism: Ktedonobacterales bacterium, genome GCA_030167145.1 (Chloroflexota); 9 of 10 orthologous groups of one pathway present.

- PyrB, Asparta (COG0540; Hte carbamoyltransferase, catalytic subunit): OJF49_001689 (WIG58942.1, 455 aa)
- AllB, Dihydroorotase (COG0044; EC 3.5.2.3): OJF49_000098 (WIG57354.1, 456 aa), OJF49_001688 (WIG58941.1, 465 aa), OJF49_001849 (WIG59102.1, 482 aa)
  (S)-dihydroorotate + H2O = N-carbamoyl-L-aspartate + H(+)
- PyrD, Dihydroorotate dehydrogenase (COG0167; EC 1.3.5.2): OJF49_003662 (WIG60914.1, 354 aa)
  (S)-dihydroorotate + a quinone = orotate + a quinol
- PyrE, Orotate phosphoribosyltransferase (COG0461; EC 2.4.2.10): OJF49_003663 (WIG60915.1, 214 aa), OJF49_004753 (WIG62004.1, 238 aa)
  orotidine 5'-phosphate + diphosphate = orotate + 5-phospho-alpha-D-ribose 1-diphosphate
- PyrF, Orotidine-5'-phosphate decarboxylase (COG0284; EC 4.1.1.23): OJF49_003664 (WIG60916.1, 303 aa)
  orotidine 5'-phosphate + H(+) = UMP + CO2
- Adk, Adenylate kinase (COG0563; EC 2.7.4.3): OJF49_003002 (WIG60254.1, 234 aa)
  AMP + ATP = 2 ADP
- PyrH, Uridylate kinase (COG0528; EC 2.7.4.22): OJF49_003878 (WIG61130.1, 250 aa)
  UMP + ATP = UDP + ADP
- Ndk, Nucleoside diphosphate kinase (COG0105; EC 2.7.4.6): OJF49_004759 (WIG62010.1, 148 aa)
  (1) a ribonucleoside 5'-diphosphate + ATP = a ribonucleoside 5'-triphosphate + ADP. (2) a 2'-deoxyribonucleoside 5'-diphosphate + ATP = a 2'-deoxyribonucleoside 5'-triphosphate + ADP
- PyrG, CTP synthase (UTP-ammonia lyase) (COG0504; EC 6.3.4.2): OJF49_000617 (WIG57872.1, 572 aa)
  UTP + L-glutamine + ATP + H2O = CTP + L-glutamate + ADP + phosphate + 2 H(+)
Not found in this genome: PyrC (COG0418)

Pathway or system: Pyrimidine biosynthesis.
